One subsystem of AGORA2 Succiniclasticum ruminis DSM 11005, a genome-scale metabolic model of Succiniclasticum ruminis DSM 11005, version 2.01: 5 reactions and 4 genes.

1. Erythrose 4-phosphate dehydrogenase, EC 1.2.1.72
   D-Erythrose 4-phosphate + Water + Nicotinamide adenine dinucleotide <=> 4-Phospho-D-erythronate + 2 proton + Nicotinamide adenine dinucleotide - reduced  (cytosol)
   Genes: BLQ46_RS12065
   MetaNetX MNXR1822

2. Pyridoxine biosynthesis glutamine amidotransferase, EC 2.4.2.-
   Glyceraldehyde 3-phosphate + L-glutamine + D-ribulose 5-phosphate(2-) => L-glutamate + 3 Water + proton + hydrogenphosphate + Pyridoxal 5-phosphate  (cytosol)
   MetaNetX MNXR79873

3. O-Phospho-4-hydroxy-L-threonine:2-oxoglutarate aminotransferase, EC 2.6.1.52
   L-glutamate + 2-Oxo-3-hydroxy-4-phosphobutanoate <=> 2-Oxoglutarate + O-Phospho-4-hydroxy-L-threonine  (cytosol)
   Genes: BLQ46_RS02180
   MetaNetX MNXR32039

4. 4-Hydroxy-L-threonine synthase, EC 4.2.3.1
   Water + O-Phospho-4-hydroxy-L-threonine => 4-Hydroxy-L-threonine + hydrogenphosphate  (cytosol)
   Genes: BLQ46_RS10585
   MetaNetX MNXR239

5. NAD-dependent threonine 4-phosphate dehydrogenase, EC 1.1.1.262
   Nicotinamide adenine dinucleotide + O-Phospho-4-hydroxy-L-threonine <=> 2-Amino-3-oxo-4-phosphonooxybutyrate + proton + Nicotinamide adenine dinucleotide - reduced  (cytosol)
   Genes: BLQ46_RS10955
   MetaNetX MNXR85368

Genes: BLQ46_RS10585, BLQ46_RS12065, BLQ46_RS02180, BLQ46_RS10955

Subsystem: Vitamin B6 metabolism